Organism: Salinomyces thailandicus. Proteins placed by automatic annotation (unreviewed entries).

Other members. Genes: B0A50_03506 (A0A4U0U3A0)

Pathway: 7,8-dihydroneopterin triphosphate biosynthesis (cofactor biosynthesis) in Salinomyces thailandicus.
